A KEGG organism pathway
Organism: Pseudarthrobacter psychrotolerans (Prokaryotes > Bacteria > Actinomycetota > Pseudarthrobacter)
Derived from the reference map by orthology, which does not show that the pathway is active here.

## Reaction sequence 1 (genes listed for only part of it)
1. Sulfate <=> Adenylyl sulfate. ATP + Sulfate <=> Diphosphate + Adenylyl sulfate (R00529, EC 2.7.7.4). Catalysed by sulfate adenylyltransferase subunit 1: GU243_10370; sulfate adenylyltransferase subunit 2: cysD (GU243_10375).
2. Adenylyl sulfate => 3'-Phosphoadenylyl sulfate. Reaction R00509. No gene is listed for this step.
3. 3'-Phosphoadenylyl sulfate => Sulfite. Thioredoxin + 3'-Phosphoadenylyl sulfate <=> Thioredoxin disulfide + Sulfite + Adenosine 3',5'-bisphosphate (R02021, EC 1.8.4.8). Catalysed by phosphoadenosine phosphosulfate reductase: GU243_10380.
4. Sulfite <=> Hydrogen sulfide. Hydrogen sulfide + 6 Oxidized ferredoxin + 3 H2O <=> Sulfite + 6 Reduced ferredoxin + 6 H+ (R00859, EC 1.8.7.1). Catalysed by sulfite reductase (ferredoxin): GU243_10385.

## Further reactions
* L-Serine => O-Acetyl-L-serine. L-Serine + Acetyl-CoA <=> O-Acetyl-L-serine + CoA (R00586, EC 2.3.1.30). Catalysed by serine O-acetyltransferase: cysE (GU243_06275).
* O-Succinyl-L-homoserine + Hydrogen sulfide => Succinate + L-Homocysteine. O-Succinyl-L-homoserine + Hydrogen sulfide <=> L-Homocysteine + Succinate (R01288, EC 2.5.1.48, 2.5.1.-). Catalysed by cystathionine gamma-synthase: GU243_10040, GU243_20035; O-succinylhomoserine sulfhydrylase: GU243_14830.
* Thiosulfate => Sulfite. Thiosulfate + Cyanide ion <=> Sulfite + Thiocyanate (R01931, EC 2.8.1.1). Catalysed by thiosulfate/3-mercaptopyruvate sulfurtransferase: GU243_02780, GU243_03390, GU243_07245.
* L-Homoserine => O-Succinyl-L-homoserine. Succinyl-CoA + L-Homoserine <=> CoA + O-Succinyl-L-homoserine (R01777, EC 2.3.1.46). Catalysed by homoserine O-acetyltransferase/O-succinyltransferase: GU243_23125.
* Alkanesulfonate => Sulfite. Alkanesulfonate + Reduced FMN + Oxygen <=> Aldehyde + FMN + Sulfite + H2O (R07210, EC 1.14.14.5). Catalysed by FMN reductase: GU243_16160.
* Dimethyl sulfone => Methanesulfonic acid. Dimethyl sulfone + 2 Reduced FMN + 2 Oxygen <=> Methanesulfonic acid + Formaldehyde + 2 FMN + 2 H2O (R10203, EC 1.14.14.35). Catalysed by dimethylsulfone monooxygenase: sfnG (GU243_19025).
* Methanesulfonic acid => Sulfite. Methanesulfonic acid + Reduced FMN + Oxygen <=> FMN + Sulfite + H2O + Formaldehyde (R10206, EC 1.14.14.34, 1.14.14.5). Catalysed by FMN reductase: GU243_16160.

## Other genes on the map
* GU243_03510: ABC transporter substrate-binding protein [K15553]
* GU243_10360: aliphatic sulfonate ABC transporter substrate-binding protein [K15553]
* GU243_17360: aliphatic sulfonate ABC transporter substrate-binding protein [K15553]
* GU243_03505: ABC transporter permease subunit [K15554]
* GU243_10350: ABC transporter permease subunit [K15554]
* GU243_03500: ATP-binding cassette domain-containing protein [K15555; EC 7.6.2.14]
* GU243_10355: ATP-binding cassette domain-containing protein [K15555; EC 7.6.2.14]
* cysK (GU243_06270): cysteine synthase

This pathway is Sulfur metabolism - Pseudarthrobacter psychrotolerans.
KEGG pathway psey00920
Class: Metabolism > Energy metabolism

## Modules complete in this genome
* Cysteine biosynthesis, serine => cysteine (M00021)
